Purine salvage in Halotia branconii CENA392

Genome GCF_029953635.1 (Cyanobacteriota); 3 of 5 orthologous groups present.

- XapA, Purine nucleoside phosphorylase (COG0005; EC 2.4.2.1): QI031_RS08940 (WP_281484830.1, 290 aa)
- Apt, Adenine/guanine phosphoribosyltransferases (COG0503; EC 2.4.2.7): QI031_RS02260 (WP_281483611.1, 172 aa)
- Hpt1, Hypoxanthine phosphoribosyltransferase (COG2236; EC  2.4.2.8;EC 2.4.2.22): QI031_RS28400 (WP_281482901.1, 173 aa)
Not found in this genome: DeoD (COG0813), HptA (COG0634)
